Organism: Spirodela polyrhiza. PlantSEED functional roles with their genes and reactions; genes were assigned by protein similarity to curated Arabidopsis enzymes.

Carbamoyl-phosphate synthase large chain (EC 6.3.5.5)
  genes: Spipo9G0051900
  H2O + 2 ATP + L-Glutamine + H2CO3 <=> 2 ADP + Phosphate + L-Glutamate + 2 H+ + Carbamoylphosphate
Carbamoyl-phosphate synthase small chain (EC 6.3.5.5)
  genes: Spipo8G0040100
  H2O + 2 ATP + L-Glutamine + H2CO3 <=> 2 ADP + Phosphate + L-Glutamate + 2 H+ + Carbamoylphosphate
N-acetylglutamate synthase (EC 2.3.1.1)
  genes: Spipo22G0036200, Spipo3G0104000
  Acetyl-CoA + L-Glutamate <=> CoA + H+ + N-Acetyl-L-glutamate
Acetylglutamate kinase (EC 2.7.2.8)
  genes: Spipo17G0023100
  ATP + N-Acetyl-L-glutamate <=> ADP + n-acetylglutamyl-phosphate
N-acetyl-gamma-glutamyl-phosphate reductase (EC 1.2.1.38)
  genes: Spipo2G0119600
  NADP + Phosphate + 2-Acetamido-5-oxopentanoate <=> NADPH + H+ + n-acetylglutamyl-phosphate
Acetylornithine deacetylase (EC 3.5.1.16)
  genes: Spipo5G0061300
  H2O + N-Acetylornithine <=> Acetate + Ornithine
Ornithine carbamoyltransferase (EC 2.1.3.3)
  genes: Spipo0G0020600
  Ornithine + Carbamoylphosphate <=> Phosphate + H+ + Citrulline
Argininosuccinate synthase (EC 6.3.4.5)
  genes: Spipo7G0051300
  ATP + L-Aspartate + Citrulline <=> PPi + AMP + H+ + L-Argininosuccinate
Argininosuccinate lyase (EC 4.3.2.1)
  genes: Spipo8G0016900
  L-Argininosuccinate <=> L-Arginine + Fumarate
Arginase (EC 3.5.3.1)
  genes: Spipo17G0020700
  H2O + L-Arginine => Ornithine + Urea
Urease (EC 3.5.1.5)
  genes: Spipo4G0066700
  H2O + 2 H+ + Urea => CO2 + 2 NH3
Acetylornithine aminotransferase (EC 2.6.1.11)
  genes: Spipo1G0100800
  2-Oxoglutarate + N-Acetylornithine <=> L-Glutamate + 2-Acetamido-5-oxopentanoate
Glutamate N-acetyltransferase (EC 2.3.1.35)
  genes: Spipo22G0036200
  L-Glutamate + N-Acetylornithine <=> Ornithine + N-Acetyl-L-glutamate

PlantSEED subsystem: Arginine metabolism and urea cycle.
Class: Amino acids
MetaCyc pathways covered: L-arginine biosynthesis II (acetyl cycle); L-ornithine biosynthesis I; nitric oxide biosynthesis II (mammals); urea degradation II